Organism: Rhodonellum psychrophilum GCM71 = DSM 17998. Proteins placed by automatic annotation (unreviewed entries).

Sub-pathway: N-formimidoyl-L-glutamate from L-histidine
Step 1 of 3: histidine ammonia-lyase (EC 4.3.1.3). Genes: P872_02570 (U5C662)
  L-histidine = trans-urocanate + NH4(+) [RHEA:21232]
Step 2 of 3: urocanate hydratase (EC 4.2.1.49). Genes: P872_02560 (U5BSY6)
  4-imidazolone-5-propanoate = trans-urocanate + H2O [RHEA:13101]

Sub-pathway: L-glutamate from N-formimidoyl-L-glutamate (hydrolase route)
Step 1 of 1: formimidoylglutamase (EC 3.5.3.8). Genes: hutG (P872_02515, U5C443)
  N-formimidoyl-L-glutamate + H2O = formamide + L-glutamate [RHEA:22492]

Pathway: L-histidine degradation into L-glutamate (amino-acid degradation) in Rhodonellum psychrophilum GCM71 = DSM 17998.
